# MLOC_39554 targets

Organism: Hordeum vulgare
Source: PlantRegMap
Method: promoter motif matches that lie in conserved elements or pass the FunTFBS conservation filter

Targets with a functional binding site (FunTFBS) (12):
MLOC_6376, MLOC_3449, MLOC_34638, MLOC_51967, MLOC_60207, MLOC_57501, MLOC_74060, MLOC_62554, MLOC_67295, MLOC_62001, MLOC_54901, MLOC_33003

Targets with a motif in a conserved element (41):
MLOC_17902, MLOC_66252, MLOC_68983, MLOC_7013, MLOC_71418, MLOC_7365, MLOC_43331, MLOC_72210, MLOC_3679, MLOC_7338, MLOC_74116, MLOC_59162, MLOC_70302, MLOC_45908, MLOC_6490, MLOC_81078, MLOC_66890, MLOC_66827, MLOC_6447, MLOC_73797, MLOC_75437, EPlHVUG00000010065, MLOC_62331, MLOC_54950, MLOC_74693,
MLOC_23888, MLOC_57974, MLOC_55203, MLOC_55833, MLOC_63914, MLOC_37717, MLOC_65957, MLOC_6819, MLOC_31721, MLOC_12513, MLOC_68982, MLOC_77086, MLOC_77595, MLOC_77069, MLOC_70299, MLOC_65725
